EMBL GEMs Frankia symbiont of Datisca glomerata 4085684: Transport, extracellular
Organism: Frankia symbiont of Datisca glomerata 4085684
18 reactions and 8 genes.
The model file names no subsystems; reactions are grouped by the subsystem or pathway that their identifiers have in BiGG, VMH, KEGG or MetaCyc, so a group may be only a fragment of its pathway.

1. Acetoacetate transport via proton symport
   Acetoacetate [extracellular space] + H+ [extracellular space] <=> Acetoacetate [cytosol] + H+ [cytosol]

2. Acetaldehyde reversible transport
   Acetaldehyde [extracellular space] <=> Acetaldehyde [cytosol]
   Genes: none (spontaneous)

3. L arganine reversible transport via proton symport
   L-Arginine [extracellular space] + H+ [extracellular space] => L-Arginine [cytosol] + H+ [cytosol]

4. Butyrate transport via proton symport, reversible
   Butyrate (n-C4:0) [extracellular space] + H+ [extracellular space] <=> Butyrate (n-C4:0) [cytosol] + H+ [cytosol]

5. Benzoate transport (diffusion)
   Benzoate [extracellular space] <=> Benzoate [cytosol]
   Genes: none (spontaneous)

6. CAATPS
   ATP [cytosol] + 2 Calcium [cytosol] + H2O [cytosol] => ADP [cytosol] + Phosphate [cytosol] + 2 Calcium [extracellular space] + H+ [extracellular space]
   Genes: WP_013873817.1

7. Choline transport via proton symport
   Choline [extracellular space] + H+ [extracellular space] <=> Choline [cytosol] + H+ [cytosol]

8. CO2 transporter via diffusion
   CO2 [extracellular space] <=> CO2 [cytosol]
   Genes: none (spontaneous)

9. D lactate transport via proton symport
   H+ [extracellular space] + D-Lactate [extracellular space] <=> H+ [cytosol] + D-Lactate [cytosol]

10. Deoxyribose transport via ABC system
   ATP [cytosol] + H2O [cytosol] + Deoxyribose [extracellular space] => ADP [cytosol] + H+ [cytosol] + Phosphate [cytosol] + Deoxyribose [cytosol]

11. D-glucose transport in via proton symport
   D-Glucose [extracellular space] + H+ [extracellular space] => D-Glucose [cytosol] + H+ [cytosol]
   Genes: WP_085948547.1

12. H2O transport via diffusion
   H2O [extracellular space] <=> H2O [cytosol]
   Genes: WP_013872061.1 (can also be spontaneous)

13. H2St
   Hydrogen sulfide [extracellular space] <=> Hydrogen sulfide [cytosol]
   Genes: none (spontaneous)

14. Potassium reversible transport  via proton symport
   H+ [extracellular space] + Potassium [extracellular space] => H+ [cytosol] + Potassium [cytosol]
   Genes: WP_013873282.1 or (WP_013873281.1 and WP_013873282.1)

15. Sodium proton antiporter  HNA is 11
   Sodium [cytosol] + H+ [extracellular space] => H+ [cytosol] + Sodium [extracellular space]
   Genes: WP_013871739.1 or WP_013873507.1

16. Ammonia reversible transport
   Ammonium [extracellular space] <=> Ammonium [cytosol]
   Genes: WP_013871671.1 (can also be spontaneous)

17. NO transport (diffusion)
   Nitric oxide [extracellular space] <=> Nitric oxide [cytosol]

18. O2 transport  diffusion
   O2 [extracellular space] <=> O2 [cytosol]
   Genes: none (spontaneous)

Genes: WP_013873817.1, WP_085948547.1, WP_013872061.1, WP_013873282.1, WP_013873281.1, WP_013871739.1, WP_013873507.1, WP_013871671.1